Phosphatidylcholine biosynthesis in Megaselia scalaris

Class: Phospholipid metabolism. Proteins placed by automatic annotation (unreviewed entries).

Other members. Genes: MESCA002399 (T1GG87)
